Organism: Natrinema salifodinae. Proteins placed by automatic annotation (unreviewed entries).

Sub-pathway: 5-phospho-alpha-D-ribose 1-diphosphate from D-ribose 5-phosphate (route I)
Step 1 of 1: ribose-phosphate diphosphokinase (EC 2.7.6.1). Genes: prs (SAMN05216285_3617, A0A1I0QIN5)
  D-ribose 5-phosphate + ATP = 5-phospho-alpha-D-ribose 1-diphosphate + AMP + H(+) [RHEA:15609]

Pathway: 5-phospho-alpha-D-ribose 1-diphosphate biosynthesis (metabolic intermediate biosynthesis) in Natrinema salifodinae.
